# Alanine, aspartate and glutamate metabolism - Chitinophaga oryzae
KEGG pathway coy00250
Organism: Chitinophaga oryzae (Prokaryotes > Bacteria > Bacteroidota > Chitinophaga)
Projected from a reference pathway through KEGG orthologs, so not all of it need apply to this organism.
Class: Metabolism > Amino acid metabolism

## Reactions
  Succinate semialdehyde => Succinate. Succinate semialdehyde + NAD+ + H2O <=> Succinate + NADH + H+ (R00713, EC 1.2.1.16). Catalysed by succinate-semialdehyde dehydrogenase / glutarate-semialdehyde dehydrogenase: HF329_33425.
  Succinate semialdehyde => Succinate. Succinate semialdehyde + NADP+ + H2O <=> Succinate + NADPH + H+ (R00714, EC 1.2.1.16, 1.2.1.79). Catalysed by succinate-semialdehyde dehydrogenase / glutarate-semialdehyde dehydrogenase: HF329_33425.
  L-Glutamate <=> Ammonia + 2-Oxoglutarate. L-Glutamate + NAD+ + H2O <=> 2-Oxoglutarate + Ammonia + NADH + H+ (R00243, EC 1.4.1.3). Catalysed by glutamate dehydrogenase (NAD(P)+): HF329_21500.
  L-Glutamate <=> Ammonia + 2-Oxoglutarate. L-Glutamate + NADP+ + H2O <=> 2-Oxoglutarate + Ammonia + NADPH + H+ (R00248, EC 1.4.1.13, 1.4.1.3). Catalysed by glutamate dehydrogenase (NAD(P)+): HF329_21500; glutamate synthase (NADPH) large chain: gltB (HF329_25405); glutamate synthase (NADPH) small chain: HF329_25400.
  L-Glutamine + 2-Oxoglutarate => L-Glutamate. 2 L-Glutamate + NADP+ <=> L-Glutamine + 2-Oxoglutarate + NADPH + H+ (R00114, EC 1.4.1.13). Catalysed by glutamate synthase (NADPH) large chain: gltB; glutamate synthase (NADPH) small chain: HF329_25400.
  L-Glutamate => L-Glutamine. ATP + L-Glutamate + Ammonia <=> ADP + Orthophosphate + L-Glutamine (R00253, EC 6.3.1.2). Catalysed by glutamine synthetase: HF329_20645.
  L-Glutamine => Ammonia + L-Glutamate. L-Glutamine + H2O <=> L-Glutamate + Ammonia (R00256, EC 3.5.1.2, 6.3.5.5). Catalysed by glutaminase: glsA (HF329_29055); carbamoyl-phosphate synthase large subunit: carB (HF329_24350); carbamoyl-phosphate synthase small subunit: carA (HF329_20735); phosphoribosylformylglycinamidine synthase subunit PurQ / glutaminase: purQ (HF329_29650).
  L-Glutamine => Carbamoyl phosphate. 2 ATP + L-Glutamine + HCO3- + H2O <=> 2 ADP + Orthophosphate + L-Glutamate + Carbamoyl phosphate (R00575, EC 6.3.5.5). Catalysed by carbamoyl-phosphate synthase large subunit: carB; carbamoyl-phosphate synthase small subunit: carA.
  2-Oxoglutaramate => 2-Oxoglutarate. 2-Oxoglutaramate + H2O <=> 2-Oxoglutarate + Ammonia (R00269, EC 3.5.1.3). Catalysed by omega-amidase: HF329_23930.
  L-Glutamine => D-Glucosamine 6-phosphate. L-Glutamine + D-Fructose 6-phosphate <=> L-Glutamate + D-Glucosamine 6-phosphate (R00768, EC 2.6.1.16). Catalysed by glutamine---fructose-6-phosphate transaminase (isomerizing): glmS (HF329_32185).
  L-Glutamine => 5-Phosphoribosylamine. 5-Phosphoribosylamine + Diphosphate + L-Glutamate <=> L-Glutamine + 5-Phospho-alpha-D-ribose 1-diphosphate + H2O (R01072, EC 2.4.2.14). Catalysed by amidophosphoribosyltransferase: HF329_25780.
  (S)-1-Pyrroline-5-carboxylate <=> L-Glutamate. (S)-1-Pyrroline-5-carboxylate + NAD+ + 2 H2O <=> L-Glutamate + NADH + H+ (R00707, EC 1.2.1.88). Catalysed by 1-pyrroline-5-carboxylate dehydrogenase: pruA (HF329_07840).
  (S)-1-Pyrroline-5-carboxylate <=> L-Glutamate. (S)-1-Pyrroline-5-carboxylate + NADP+ + 2 H2O <=> L-Glutamate + NADPH + H+ (R00708, EC 1.2.1.88). Catalysed by 1-pyrroline-5-carboxylate dehydrogenase: pruA.
  Pyruvate => L-Alanine. L-Alanine + NAD+ + H2O <=> Pyruvate + Ammonia + NADH + H+ (R00396, EC 1.4.1.1). Catalysed by alanine dehydrogenase: HF329_22640.
  2-Oxosuccinamate => Oxaloacetate. 2-Oxosuccinamate + H2O <=> Oxaloacetate + Ammonia (R00348, EC 3.5.1.3). Catalysed by omega-amidase: HF329_23930.
  L-Aspartate <=> Oxaloacetate. L-Aspartate + 2-Oxoglutarate <=> Oxaloacetate + L-Glutamate (R00355, EC 2.6.1.1). Catalysed by aspartate aminotransferase: HF329_16245, HF329_20730, HF329_26005.
  L-Aspartate => Oxaloacetate. L-Aspartate + H2O + Oxygen <=> Oxaloacetate + Ammonia + Hydrogen peroxide (R00357, EC 1.4.3.16). Catalysed by L-aspartate oxidase: nadB (HF329_24235).
  L-Aspartate => L-Alanine. L-Aspartate <=> L-Alanine + CO2 (R00397, EC 4.1.1.12). Catalysed by aspartate 4-decarboxylase: aspD (HF329_12145).
  L-Aspartate => L-Asparagine. ATP + L-Aspartate + Ammonia <=> AMP + Diphosphate + L-Asparagine (R00483, EC 6.3.1.1). Catalysed by aspartate--ammonia ligase: asnA (HF329_01825).
  L-Asparagine => L-Aspartate. L-Asparagine + H2O <=> L-Aspartate + Ammonia (R00485, EC 3.5.1.1). Catalysed by L-asparaginase: HF329_12140, HF329_27950; L-asparaginase / beta-aspartyl-peptidase: HF329_20050.
  L-Aspartate => Fumarate. L-Aspartate <=> Fumarate + Ammonia (R00490, EC 4.3.1.1). Catalysed by aspartate ammonia-lyase: aspA (HF329_01185).
  L-Aspartate <=> L-Asparagine. ATP + L-Aspartate + L-Glutamine + H2O <=> AMP + Diphosphate + L-Asparagine + L-Glutamate (R00578, EC 6.3.5.4). Catalysed by asparagine synthase (glutamine-hydrolysing): HF329_03840, asnB (HF329_06960).
  L-Aspartate => N6-(1,2-Dicarboxyethyl)-AMP. GTP + IMP + L-Aspartate <=> GDP + Orthophosphate + N6-(1,2-Dicarboxyethyl)-AMP (R01135, EC 6.3.4.4). Catalysed by adenylosuccinate synthase: HF329_29620.
  N6-(1,2-Dicarboxyethyl)-AMP => Fumarate. N6-(1,2-Dicarboxyethyl)-AMP <=> Fumarate + AMP (R01083, EC 4.3.2.2). Catalysed by adenylosuccinate lyase: purB (HF329_08755).
  L-Aspartate => N-Carbamoyl-L-aspartate. Carbamoyl phosphate + L-Aspartate <=> Orthophosphate + N-Carbamoyl-L-aspartate (R01397, EC 2.1.3.2). Catalysed by aspartate carbamoyltransferase catalytic subunit: HF329_07865.
  L-Aspartate => N-(L-Arginino)succinate. ATP + L-Citrulline + L-Aspartate <=> AMP + Diphosphate + N-(L-Arginino)succinate (R01954, EC 6.3.4.5). Catalysed by argininosuccinate synthase: argG (HF329_31685).
  N-(L-Arginino)succinate => Fumarate. N-(L-Arginino)succinate <=> Fumarate + L-Arginine (R01086, EC 4.3.2.1). Catalysed by argininosuccinate lyase: argH (HF329_31715).
